Riboflavin metabolism in unclassified Prevotella (metagenomic species pangenome msp_0081)
Subsystem of Gut microbiome atlas model msp_0081, a genome-scale metabolic model of unclassified Prevotella (metagenomic species pangenome msp_0081). It holds 11 reactions.
The model file names no subsystems; reactions are grouped by the subsystem or pathway that their identifiers have in BiGG, VMH, KEGG or MetaCyc, so a group may be only a fragment of its pathway.

1. GTP 7,8-8,9-dihydrolase (pyrophosphate-forming) (rxn00300), EC 3.5.4.25
   3 H2O + GTP => PPi + Formate + H+ + 2,5-Diamino-6-(5'-phosphoribosylamino)-4-pyrimidineone  (cytosol)

2. 2,5-Diamino-6-hydroxy-4-(5-phosphoribosylamino)-pyrimidine (rxn02475), EC 3.5.4.26
   H2O + H+ + 2,5-Diamino-6-(5'-phosphoribosylamino)-4-pyrimidineone => NH3 + 5-Amino-6--5-phosphoribosylaminouracil  (cytosol)

3. 5-amino-6-(5-phosphoribitylamino)uracil:NADP+ 1'-oxidoreductase (rxn02474), EC 1.1.1.193
   NADPH + H+ + 5-Amino-6--5-phosphoribosylaminouracil => NADP + 5-Amino-6--5-phosphoribitylaminouracil  (cytosol)

4. pyrimidine phosphatase (rxn05039), EC 3.1.3.-
   H2O + 5-Amino-6--5-phosphoribitylaminouracil => Phosphate + H+ + 4--1-D-Ribitylamino-5-aminouracil  (cytosol)

5. 6,7-Dimethyl-8-(1-D-ribityl)lumazine:6,7-dimethyl-8-(1-D-ribityl) (rxn03080), EC 2.5.1.9
   4--1-D-Ribitylamino-5-aminouracil + 3-4-dihydroxy-2-butanone4-phosphate <=> 2 H2O + Phosphate + H+ + 6-7-Dimethyl-8--1-D-ribityllumazine  (cytosol)

6. 6,7-Dimethyl-8-(1-D-ribityl)lumazine:6,7-dimethyl-8-(1-D-ribityl) (rxn00048), EC 2.5.1.9
   2 6-7-Dimethyl-8--1-D-ribityllumazine => Riboflavin + 4--1-D-Ribitylamino-5-aminouracil  (cytosol)

7. ATP:riboflavin 5'-phosphotransferase (rxn00392), EC 2.7.1.26
   ATP + Riboflavin => ADP + FMN  (cytosol)

8. FAD nucleotidohydrolase (rxn00121), EC 3.6.1.9, 3.6.1.18
   AMP + FMN => H2O + FAD  (cytosol)

9. ATP:FMN adenylyltransferase (rxn00122), EC 2.7.7.2
   ATP + FMN => PPi + FAD  (cytosol)

10. Riboflavin-5-phosphate phosphohydrolase (acid optimum) (rxn00391), EC 3.1.3.2
   H2O + FMN => Phosphate + H+ + Riboflavin  (cytosol)

11. 3,4-Dihydroxy-2-butanone 4-phosphate synthase (rxn05040), EC 4.1.99.12
   D-Ribulose5-phosphate => Formate + H+ + 3-4-dihydroxy-2-butanone4-phosphate  (cytosol)